Homologous recombination - Candidatus Borrelia fainii
KEGG pathway bfai03440
Organism: Candidatus Borrelia fainii (Prokaryotes > Bacteria > Spirochaetota > Borrelia)
Genes are placed on KEGG's reference pathway by orthology. The organism may not use every step.
Class: Genetic Information Processing > Replication and repair

Homologous recombination (HR) is essential for the accurate repair of DNA double-strand breaks (DSBs), potentially lethal lesions. HR takes place in the late S-G2 phase of the cell cycle and involves the generation of a single-stranded region of DNA, followed by strand invasion, formation of a Holliday junction, DNA synthesis using the intact strand as a template, branch migration and resolution. It is investigated that RecA/Rad51 family proteins play a central role. The breast cancer susceptibility protein Brca2 and the RecQ helicase BLM (Bloom syndrome mutated) are tumor suppressors that maintain genome integrity, at least in part, through HR.

[Genes]
* pnp (BOFE_00510): polyribonucleotide nucleotidyltransferase [K00962; EC 2.7.7.8]
* BOFE_08270: crossover junction endodeoxyribonuclease RuvC [K01159; EC 3.1.21.10]
* BOFE_01060: hypothetical protein [K02314; EC 5.6.2.3]
* dnaB (BOFE_07450): replicative DNA helicase [K02314; EC 5.6.2.3]
* dnaG (BOFE_01630): DNA primase [K02316; EC 2.7.7.101]
* polA (BOFE_03180): DNA polymerase I [K02335; EC 2.7.7.7]
* dnaE (BOFE_02900): DNA polymerase III subunit alpha [K02337; EC 2.7.7.7]
* dnaN (BOFE_04280): DNA polymerase III subunit beta [K02338; EC 2.7.7.7]
* BOFE_04060: DNA polymerase III subunit delta [K02340; EC 2.7.7.7]
* BOFE_01100: hypothetical protein [K02343; EC 2.7.7.7]
* BOFE_04010: DNA polymerase III subunit gamma/tau [K02343; EC 2.7.7.7]
* ssb (BOFE_07420): single-stranded DNA-binding protein [K03111]
* sbcC (BOFE_00270): DNA repair protein SbcC/Rad50 [K03546]
* sbcD (BOFE_00280): DNA repair protein SbcD/Mre11 [K03547]
* ruvB (BOFE_08290): Holliday junction ATP-dependent DNA helicase RuvB [K03551; EC 5.6.2.4]
* recA (BOFE_07250): recombination protein RecA [K03553]
* recD (BOFE_02400): exodeoxyribonuclease V subunit alpha [K03581; EC 3.1.11.5]
* recB (BOFE_02390): RecBCD enzyme subunit RecB [K03582; EC 3.1.11.5]
* BOFE_02380: hypothetical protein [K03583; EC 3.1.11.5]
* recF (BOFE_04270): DNA replication and repair protein RecF [K03629]
* recG (BOFE_02880): ATP-dependent DNA helicase RecG [K03655; EC 5.6.2.4]
* BOFE_05170: DNA helicase [K03657; EC 5.6.2.4]
* priA (BOFE_08370): primosomal protein N' [K04066; EC 5.6.2.4]
* recR (BOFE_03990): recombination protein RecR [K06187]
* recJ (BOFE_06050): single-stranded-DNA-specific exonuclease [K07462; EC 3.1.-.-]
